Pathway: Butanoate metabolism - Ralstonia pseudosolanacearum GMI1000
KEGG pathway rso00650
Organism: Ralstonia pseudosolanacearum GMI1000 (Prokaryotes > Bacteria > Betaproteobacteria > Ralstonia)
Genes are placed on KEGG's reference pathway by orthology. The organism may not use every step.
Class: Metabolism > Carbohydrate metabolism

## Ketone body biosynthesis, acetyl-CoA => acetoacetate/3-hydroxybutyrate/acetone (module M00088, partly present)
1) Acetyl-CoA <=> Acetoacetyl-CoA. 2 Acetyl-CoA <=> CoA + Acetoacetyl-CoA (R00238, EC 2.3.1.9). Catalysed by acetyl-CoA C-acetyltransferase: phbA (RSc1632), bktB (RSc1637), RSc1761, RSc0276.
2) Acetoacetyl-CoA + Acetyl-CoA => (S)-3-Hydroxy-3-methylglutaryl-CoA. Reaction R01978. No gene is listed for this step.
3) (S)-3-Hydroxy-3-methylglutaryl-CoA => Acetoacetate + Acetyl-CoA. (S)-3-Hydroxy-3-methylglutaryl-CoA <=> Acetyl-CoA + Acetoacetate (R01360, EC 4.1.3.4). Catalysed by hydroxymethylglutaryl-CoA lyase: RSc0261.
4) Acetoacetate <=> (R)-3-Hydroxybutanoate. (R)-3-Hydroxybutanoate + NAD+ <=> Acetoacetate + NADH + H+ (R01361, EC 1.1.1.30). Catalysed by 3-hydroxybutyrate dehydrogenase: RSc1572, RSp1059.
5) From the product of step 3: Acetoacetate => Acetone. Acetoacetate <=> Acetone + CO2 (R01366, EC 4.1.1.4). Catalysed by acetoacetate decarboxylase: adc (RSp1058).

## GABA (gamma-Aminobutyrate) shunt (module M00027, partly present)
1) L-Glutamate => 4-Aminobutanoate. Reaction R00261. No gene is listed for this step.
2) 4-Aminobutanoate <=> Succinate semialdehyde. 4-Aminobutanoate + 2-Oxoglutarate <=> Succinate semialdehyde + L-Glutamate (R01648, EC 2.6.1.19). Catalysed by 4-aminobutyrate aminotransferase: goaG (RSc0029).
3) Succinate semialdehyde => Succinate. Succinate semialdehyde + NAD+ + H2O <=> Succinate + NADH + H+ (R00713, EC 1.2.1.16). Catalysed by succinate-semialdehyde dehydrogenase / glutarate-semialdehyde dehydrogenase: gabD1 (RSc0028), gabD2 (RSp1611). Alternatively: Succinate semialdehyde + NADP+ + H2O <=> Succinate + NADPH + H+ (R00714, EC 1.2.1.16, 1.2.1.79). Catalysed by succinate-semialdehyde dehydrogenase / glutarate-semialdehyde dehydrogenase: gabD1, gabD2.

## Further reactions
- Acetoacetate <=> Acetoacetyl-CoA. Succinyl-CoA + Acetoacetate <=> Succinate + Acetoacetyl-CoA (R00410, EC 2.8.3.5). Catalysed by 3-oxoacid CoA-transferase subunit A: lpsI (RSc1570); 3-oxoacid CoA-transferase subunit B: lpsJ (RSc1571).
- Propan-2-ol <=> Acetone. Propan-2-ol + NAD+ <=> Acetone + NADH + H+ (R10703, EC 1.1.1.-). Catalysed by alcohol dehydrogenase: RSc0194.
- Succinate <=> Fumarate. Quinone + Succinate <=> Hydroquinone + Fumarate (R02164, EC 1.3.5.1). Catalysed by succinate dehydrogenase flavoprotein subunit: sdhA (RSc1994); succinate dehydrogenase iron-sulfur subunit: sdhB (RSc1993); succinate dehydrogenase cytochrome b subunit: sdhC (RSc1996); succinate dehydrogenase membrane anchor subunit: sdhD (RSc1995).
- (R)-Malate <=> Pyruvate. (R)-Malate + NAD+ <=> Pyruvate + CO2 + NADH + H+ (R00215, EC 1.1.1.83). Catalysed by tartrate dehydrogenase/decarboxylase / D-malate dehydrogenase: ttuC2 (RSp0996), ttuC (RSp1612).
- Pyruvate => (S)-2-Acetolactate. (S)-2-Acetolactate + CO2 <=> 2 Pyruvate (R00226, EC 2.2.1.6). Catalysed by acetolactate synthase I/II/III large subunit: ilvI (RSc2077), ilvG (RSc1353); acetolactate synthase I/III small subunit: ilvH (RSc2076).
- Butanal => Butanoyl-CoA. Butanal + CoA + NAD+ <=> Butanoyl-CoA + NADH + H+ (R01172, EC 1.2.1.10). Catalysed by acetaldehyde dehydrogenase: dmpF (RSp0894).
- Butanoyl-CoA => Crotonoyl-CoA. Butanoyl-CoA + FAD <=> FADH2 + Crotonoyl-CoA (R01175, EC 1.3.8.1). Catalysed by butyryl-CoA dehydrogenase: RSc0274.
- Crotonoyl-CoA <=> (S)-3-Hydroxybutanoyl-CoA. (S)-3-Hydroxybutanoyl-CoA <=> Crotonoyl-CoA + H2O (R03026, EC 4.2.1.17). Catalysed by enoyl-CoA hydratase: paaF (RSc2872).
- (S)-3-Hydroxybutanoyl-CoA <=> Acetoacetyl-CoA. (S)-3-Hydroxybutanoyl-CoA + NAD+ <=> Acetoacetyl-CoA + NADH + H+ (R01975, EC 1.1.1.35). Catalysed by 3-hydroxyacyl-CoA dehydrogenase: RSc1759, RSc0474.
- (S)-3-Hydroxybutanoyl-CoA <=> Acetoacetyl-CoA. (S)-3-Hydroxybutanoyl-CoA + NADP+ <=> Acetoacetyl-CoA + NADPH + H+ (R01976, EC 1.1.1.157). Catalysed by 3-hydroxybutyryl-CoA dehydrogenase: paaH1 (RSc0244), paaH2 (RSc2013).
- (R)-3-Hydroxybutanoyl-CoA <=> Acetoacetyl-CoA. (R)-3-Hydroxybutanoyl-CoA + NADP+ <=> Acetoacetyl-CoA + NADPH + H+ (R01977, EC 1.1.1.36). Catalysed by acetoacetyl-CoA reductase: phbB (RSc1633).
- (R)-3-Hydroxybutanoyl-CoA <=> Poly-beta-hydroxybutyrate. n (R)-3-Hydroxybutanoyl-CoA <=> Poly-beta-hydroxybutyrate + n CoA (R04254, EC 2.3.1.304). Catalysed by poly[(R)-3-hydroxyalkanoate] polymerase subunit PhaC: phbC (RSc1631).
- Poly-beta-hydroxybutyrate <=> (R)-3-((R)-3-Hydroxybutanoyloxy)butanoate. Poly-beta-hydroxybutyrate + H2O <=> Poly[(R)-3-hydroxybutanoate]x + (R)-3-((R)-3-Hydroxybutanoyloxy)butanoate (R05118, EC 3.1.1.75). Catalysed by poly(3-hydroxybutyrate) depolymerase: phaZ (RSc1008).
- (R)-3-((R)-3-Hydroxybutanoyloxy)butanoate <=> (R)-3-Hydroxybutanoate. (R)-3-((R)-3-Hydroxybutanoyloxy)butanoate + H2O <=> 2 (R)-3-Hydroxybutanoate (R00048, EC 3.1.1.22). Catalysed by hydroxybutyrate-dimer hydrolase: RSc1334.
- 4-Hydroxybutanoic acid <=> Succinate semialdehyde. 4-Hydroxybutanoic acid + NAD+ <=> Succinate semialdehyde + NADH + H+ (R01644, EC 1.1.1.61). Catalysed by 4-hydroxybutyrate dehydrogenase: gbd2 (RSp0986), gbd1 (RSc1771).
- Maleic acid <=> Fumarate (R01087, EC 5.2.1.1). Catalysed by maleate isomerase: RSc1822.
